Organism: Homo sapiens
Evidence: text mining, prediction, high-throughput screens or automatic expansion of pathway diagrams; not curated as such by hand

Text-mined or predicted regulation:
1. ESR1 (Estrogen receptor) induces transcription of [this gene product] [ARACNe-GTEx, ExTRI, PAZAR, DoRothEA confidence D; PMID 19749156, 20211987]
2. FOSB+JUN complex induces transcription of [this gene product] [ExTRI; PMID 10497222]
3. FOSB+JUNB complex induces transcription of [this gene product] [ExTRI; PMID 10497222]
4. FOSB+JUND complex induces transcription of [this gene product] [ExTRI; PMID 10497222]
5. FOSL1+JUN complex induces transcription of [this gene product] [ExTRI; PMID 10497222]
6. FOSL1+JUNB complex induces transcription of [this gene product] [ExTRI; PMID 10497222]
7. FOSL1+JUND complex induces transcription of [this gene product] [ExTRI; PMID 10497222]
8. FOSL2+JUN complex induces transcription of [this gene product] [ExTRI; PMID 10497222]
9. FOSL2+JUNB complex induces transcription of [this gene product] [ExTRI; PMID 10497222]
10. FOSL2+JUND complex induces transcription of [this gene product] [ExTRI; PMID 10497222]
11. FOS+JUN complex induces transcription of [this gene product] [ExTRI; PMID 10497222]
12. FOS+JUNB complex induces transcription of [this gene product] [ExTRI; PMID 10497222]
13. FOS+JUND complex induces transcription of [this gene product] [ExTRI; PMID 10497222]
14. HOXA10 (Homeobox protein Hox-A10) induces transcription of [this gene product] [ExTRI, GEREDB; PMID 20371740]
15. JUN complex induces transcription of [this gene product] [ExTRI; PMID 10497222]
16. JUNB complex induces transcription of [this gene product] [ExTRI; PMID 10497222]
17. JUNB+JUND complex induces transcription of [this gene product] [ExTRI; PMID 10497222]
18. JUND complex induces transcription of [this gene product] [ExTRI; PMID 10497222]
19. JUN+JUNB complex induces transcription of [this gene product] [ExTRI; PMID 10497222]
20. JUN+JUND complex induces transcription of [this gene product] [ExTRI; PMID 10497222]
21. PITX2 (Pituitary homeobox 2) induces transcription of [this gene product] [ExTRI; PMID 22120521]
22. Transcription factors without a cited paper, each regulates transcription of [this gene product]: CEBPA, CTCF, FOXA1, GATA3, STAT1 [PAZAR, DoRothEA confidence D]; NFKB2 [ReMap, DoRothEA confidence D]

Target: EDNRA
Identifier: P25101
Protein name: Endothelin-1 receptor